Tyrosine and phenylalanine metabolism in Arabidopsis thaliana

Organism: Arabidopsis thaliana. PlantSEED functional roles with their genes and reactions.

Aspartate aminotransferase (EC 2.6.1.1) [cytosol, plastid, mitochondria, peroxisome]
  genes: ASP4 (AT1G62800), AAT (AT2G22250), ASP5 (AT4G31990), ASP1 (AT2G30970), ASP2 (AT5G19550), ASP3 (AT5G11520)
  2-Oxoglutarate + L-Tyrosine <=> L-Glutamate + p-hydroxyphenylpyruvate
  2-Oxoglutarate + L-Phenylalanine <=> L-Glutamate + Phenylpyruvate
  2-Oxoglutarate + L-Aspartate <=> L-Glutamate + Oxaloacetate
  localisation of AT1G62800: SUBAcon: peroxisome; PPDB: targetP cytoplasm; Predotar: cytoplasmic; Signal 3-L no signal peptide. Cytosolic: experimental data [PMID:7894512]  (PMID:7894512)
  localisation of AT1G62800: SUBAcon: peroxisome; PPDB: targetP cytoplasm; Predotar: elsewhere; WolfPsort uncertain;No signal peptide (PMID:7894512)
  localisation of AT5G19550: SUBA: mainly cytosol, plasma membrane and vacuole. PPDB: targetP and curated cytosol. TMHMM not in membrane; Predotar and WolfPsort cytosol; No signal peptide. (PMID:9611168)
  localisation of AT1G62800: SUBAcon: peroxisome; PPDB: targetP cytoplasm; Predotar: cytoplasmic; Signal 3-L no signal peptide. Cytosolic: experimental data [PMID:7894512]  (PMID:7894512)
Histidinol-phosphate aminotransferase (EC 2.6.1.9) [plastid]
  genes: HISN6B (AT1G71920), HPA1 (AT5G10330)
  2-Oxoglutarate + L-histidinol-phosphate <=> L-Glutamate + imidazole acetol-phosphate
  2-Oxoglutarate + L-Tyrosine <=> L-Glutamate + p-hydroxyphenylpyruvate
  localisation of AT1G71920: SUBA: MS data plastid; PPDB: curated location and targetP plastid.
  localisation of AT5G10330: SUBA: MS one result plastid; PPDB: curated location and targetP plastid. Predotar and wolfPsort plastid.
  localisation of AT1G71920: SUBA: MS 2 data plastid; PPDB: targetP, experimental evidence, proteomes plastid ; Predotar and WolfPsort plastid; No signal peptide
  localisation of AT5G10330: SUBA: MS 1 data plastid; PPDB: targetP, experimental evidence, proteomes plastid ; Predotar and WolfPsort plastid; No signal peptide
Glutamate--prephenate aminotransferase (EC 2.6.1.79) [plastid]
  genes: AAT (AT2G22250)
  2-Oxoglutarate + Pretyrosine <=> L-Glutamate + Prephenate
  localisation of AT2G22250: SUBA: MS plastid, Multiple data; PPDB: proteome and in house experiments (PMID:20883697 )
Prephenate dehydratase (EC 4.2.1.51) [plastid]
  genes: ADT6 (AT1G08250), ADT2 (AT3G07630), ADT1 (AT1G11790)
  H+ + Prephenate => H2O + CO2 + Phenylpyruvate
  localisation of AT1G08250: SUBA: GFP plastid; PPDB: curated plastid (PMID:17726025)
  localisation of AT1G11790: SUBA: GFP plastid; PPDB: curated plastid (PMID:17726025)
  localisation of AT3G07630: SUBA: GFP and MS data plastid; PPDB: curated plastid (PMID:17726025)
Tyrosine aminotransferase (EC 2.6.1.5) [plastid]
  genes: AT5G36160, TAT7 (AT5G53970), TAT3 (AT2G24850)
  2-Oxoglutarate + L-Tyrosine <=> L-Glutamate + p-hydroxyphenylpyruvate
  localisation of AT2G24850  : SUBAcon: plastid; PPDB: targetP cytoplasm; Predotar: elsewhere; WolfPsort chloroplast; No signal peptide.
  localisation of AT5G36160: SUBA: MS cytosol; PPDB: targetP cytoplasm; Predotar: elsewhere; WolfPsort uncertain; No signal peptide (PMID:21188077)
  localisation of AT5G53970  : SUBAcon cytosol; PPDB: targetP cytoplasm; Predotar elsewhere; WolPsort: cytosol; No signal peptide (PMID:22540282)
  localisation of AT4G23590: SUBAcon: cytosol; One MS result extracellular; PPDB: TargetP cytoplasm; Predotar and WolfPsort cytosol; No signal peptide. ( )
Arogenate dehydratase (EC 4.2.1.91) [plastid]
  genes: PD1 (AT2G27820), ADT6 (AT1G08250), ADT2 (AT3G07630), ADT4 (AT3G44720), ADT5 (AT5G22630), ADT1 (AT1G11790)
  H+ + Pretyrosine => H2O + CO2 + L-Phenylalanine
  localisation of AT1G08250: SUBA: GFP plastid; PPDB: curated plastid (PMID:17726025)
  localisation of AT1G11790: SUBA: GFP plastid; PPDB: curated plastid (PMID:17726025)
  localisation of AT2G27820: SUBA: GFP plastid; PPDB: curated and targetP plastid (PMID:17726025)
  localisation of AT3G07630: SUBA: GFP and MS data plastid; PPDB: curated plastid (PMID:17726025)
Arogenate dehydrogenase (EC 1.3.1.78) [plastid]
  genes: AT1G15710, AT5G34930
  NADP + Pretyrosine => NADPH + CO2 + L-Tyrosine
  localisation of AT1G15710: SUBA: GFP and MS data plastid; PPDB: proteomes and experimental evidence and targetP: plaastid (PMID:22554242 )
  localisation of AT5G34930: SUBA: GFP plastid; PPDB: proteomes and targetP: plaastid (PMID:22554242 )
Chorismate mutase III (EC 5.4.99.5) [plastid, cytosol]
  genes: CM1 (AT3G29200), CM2 (AT5G10870), CM3 (AT1G69370)
  Chorismate => Prephenate
  localisation of AT5G10870: SUBAcon: cytosol; PPDB targetP cytoplasm; Literature: cytosolic [PMID:8953244]; Predotar: elsewhere; WolfPsort uncertain; No signal peptide (PMID:8953244)
  localisation of AT1G69370: SUBAcon:plastid; PPDB: targetP and curated plastid (PMID:8953244)
  localisation of AT3G29200: SUBAcon:plastid; PPDB: targetP plastid; tair curation cytosol and plastid; Predotar and WolfPsort plastid; Does have signal peptide (PMID:8953244)

Class: Amino acids

MetaCyc pathways covered: L-tyrosine biosynthesis II; L-phenylalanine biosynthesis II; L-tyrosine biosynthesis I